Nitrogen metabolism in Halogeometricum borinquense DSM 11551
Subsystem of KBase model GCF_000172995.2, a genome-scale metabolic model of Halogeometricum borinquense DSM 11551. It holds 5 reactions and 5 genes.
The model file names no subsystems; reactions are grouped by the subsystem or pathway that their identifiers have in BiGG, VMH, KEGG or MetaCyc, so a group may be only a fragment of its pathway.

1. nitric-oxide:oxidized azurin oxidoreductase, EC 1.7.2.1
   H2O + NO + Oxidized azurin <=> 2 H+ + Nitrite + Reduced azurin  (cytosol)
   Genes: nirK

2. ammonium-hydroxide:NADP+ oxidoreductase, EC 1.6.6.-, 1.7.1.15, 1.7.1.4
   3 NADH + 5 H+ + Nitrite => 2 H2O + 3 NAD + NH3  (cytosol)
   Genes: HBOR_RS03645

3. Ammonia:ferredoxin oxidoreductase, EC 1.7.7.1
   2 H2O + NH3 + 6 Oxidizedferredoxin <=> 8 H+ + Nitrite + 6 Reducedferredoxin  (cytosol)
   Genes: HBOR_RS02140 and HBOR_RS18220

4. Nitrite reductase (NAD(P)H), EC 1.7.1.4
   3 NADPH + 5 H+ + Nitrite => 2 H2O + 3 NADP + NH3  (cytosol)
   Genes: HBOR_RS03645

5. carbonate hydro-lyase (carbon-dioxide-forming), EC 4.2.1.1
   H+ + H2CO3 <=> H2O + CO2  (cytosol)
   Genes: HBOR_RS10530